Upstream protein: Nfkb2
Organism: Rattus norvegicus (translated from human by orthology)
Modification: phosphorylation
Evidence: text mining, prediction, high-throughput screens or automatic expansion of pathway diagrams; not curated as such by hand; the effect may be indirect

Proteins and sites reported downstream:
- Gsk3b: Ser9 [REACH; PMID 29158520]